Organism: Chitinophaga varians. Proteins placed by automatic annotation (unreviewed entries).

Sub-pathway: dUMP from dCTP (dUTP route)
Step 2 of 2: dUTP diphosphatase (EC 3.6.1.23). Genes: dut (HGH92_13775, A0A847S1F0)
  dUTP + H2O = dUMP + diphosphate + H(+) [RHEA:10248]

Pathway: dUMP biosynthesis (pyrimidine metabolism) in Chitinophaga varians.
